Fatty acid biosynthesis - Paraburkholderia graminis
KEGG pathway pgp00061
Organism: Paraburkholderia graminis (Prokaryotes > Bacteria > Betaproteobacteria > Paraburkholderia)
Projected from a reference pathway through KEGG orthologs, so not all of it need apply to this organism.
Class: Metabolism > Lipid metabolism

Fatty acid biosynthesis, elongation (module M00083, complete in this genome)
1) Acetyl-[acyl-carrier protein] + Malonyl-[acyl-carrier protein] => Acetoacetyl-[acp]. Acetyl-[acyl-carrier protein] + Malonyl-[acyl-carrier protein] <=> Acetoacetyl-[acp] + CO2 + Acyl-carrier protein (R04355, EC 2.3.1.179, 2.3.1.41). Catalysed by 3-oxoacyl-[acyl-carrier-protein] synthase I: CUJ91_13645, CUJ91_13665; 3-oxoacyl-[acyl-carrier-protein] synthase II: fabF (CUJ91_12990), CUJ91_13650.
2) Acetoacetyl-[acp] <=> (3R)-3-Hydroxybutanoyl-[acyl-carrier protein]. (3R)-3-Hydroxybutanoyl-[acyl-carrier protein] + NADP+ <=> Acetoacetyl-[acp] + NADPH + H+ (R04533, EC 1.1.1.100). Catalysed by 3-oxoacyl-[acyl-carrier protein] reductase: fabG (CUJ91_04370), CUJ91_05660, CUJ91_06400, CUJ91_09210, CUJ91_09885, CUJ91_10940, fabG (CUJ91_13000), CUJ91_13655, CUJ91_24455, CUJ91_28495, CUJ91_29515, CUJ91_33450.
3) (3R)-3-Hydroxybutanoyl-[acyl-carrier protein] <=> But-2-enoyl-[acyl-carrier protein]. (3R)-3-Hydroxybutanoyl-[acyl-carrier protein] <=> But-2-enoyl-[acyl-carrier protein] + H2O (R04428, EC 4.2.1.59). Catalysed by 3-hydroxyacyl-[acyl-carrier-protein] dehydratase: fabZ (CUJ91_10200).
4) But-2-enoyl-[acyl-carrier protein] <=> Butyryl-[acp]. Butyryl-[acp] + NAD+ <=> But-2-enoyl-[acyl-carrier protein] + NADH + H+ (R04429, EC 1.3.1.9). Catalysed by enoyl-[acyl-carrier protein] reductase I: CUJ91_25270; enoyl-[acyl-carrier protein] reductase / trans-2-enoyl-CoA reductase (NAD+): CUJ91_08935. Alternatively: Butyryl-[acp] + NADP+ <=> But-2-enoyl-[acyl-carrier protein] + NADPH + H+ (R04430, EC 1.3.1.10). Catalysed by enoyl-[acyl-carrier protein] reductase I: CUJ91_25270.
5) Butyryl-[acp] + Malonyl-[acyl-carrier protein] => 3-Oxohexanoyl-[acp]. Butyryl-[acp] + Malonyl-[acyl-carrier protein] <=> 3-Oxohexanoyl-[acp] + CO2 + Acyl-carrier protein (R04952, EC 2.3.1.179, 2.3.1.41). Catalysed by 3-oxoacyl-[acyl-carrier-protein] synthase I: CUJ91_13645, CUJ91_13665; 3-oxoacyl-[acyl-carrier-protein] synthase II: fabF, CUJ91_13650.
6) 3-Oxohexanoyl-[acp] <=> (3R)-3-Hydroxyhexanoyl-[acyl-carrier protein]. (3R)-3-Hydroxyhexanoyl-[acyl-carrier protein] + NADP+ <=> 3-Oxohexanoyl-[acp] + NADPH + H+ (R04953, EC 1.1.1.100). Catalysed by 3-oxoacyl-[acyl-carrier protein] reductase: fabG, CUJ91_05660, CUJ91_06400, CUJ91_09210, CUJ91_09885, CUJ91_10940, CUJ91_13655, CUJ91_24455, CUJ91_28495, CUJ91_29515, CUJ91_33450.
7) (3R)-3-Hydroxyhexanoyl-[acyl-carrier protein] <=> trans-Hex-2-enoyl-[acp]. (3R)-3-Hydroxyhexanoyl-[acyl-carrier protein] <=> trans-Hex-2-enoyl-[acp] + H2O (R04954, EC 4.2.1.59). Catalysed by 3-hydroxyacyl-[acyl-carrier-protein] dehydratase: fabZ.
8) trans-Hex-2-enoyl-[acp] <=> Hexanoyl-[acp]. Hexanoyl-[acp] + NAD+ <=> trans-Hex-2-enoyl-[acp] + NADH + H+ (R04955, EC 1.3.1.9). Catalysed by enoyl-[acyl-carrier protein] reductase I: CUJ91_25270; enoyl-[acyl-carrier protein] reductase / trans-2-enoyl-CoA reductase (NAD+): CUJ91_08935. Alternatively: Hexanoyl-[acp] + NADP+ <=> trans-Hex-2-enoyl-[acp] + NADPH + H+ (R04956, EC 1.3.1.10). Catalysed by enoyl-[acyl-carrier protein] reductase I: CUJ91_25270.
9) Hexanoyl-[acp] + Malonyl-[acyl-carrier protein] => 3-Oxooctanoyl-[acp]. Hexanoyl-[acp] + Malonyl-[acyl-carrier protein] <=> 3-Oxooctanoyl-[acp] + CO2 + Acyl-carrier protein (R04957, EC 2.3.1.179, 2.3.1.41). Catalysed by 3-oxoacyl-[acyl-carrier-protein] synthase I: CUJ91_13645, CUJ91_13665; 3-oxoacyl-[acyl-carrier-protein] synthase II: fabF, CUJ91_13650.
10) 3-Oxooctanoyl-[acp] <=> (3R)-3-Hydroxyoctanoyl-[acyl-carrier protein]. (3R)-3-Hydroxyoctanoyl-[acyl-carrier protein] + NADP+ <=> 3-Oxooctanoyl-[acp] + NADPH + H+ (R04536, EC 1.1.1.100). Catalysed by 3-oxoacyl-[acyl-carrier protein] reductase: fabG, CUJ91_05660, CUJ91_06400, CUJ91_09210, CUJ91_09885, CUJ91_10940, CUJ91_13655, CUJ91_24455, CUJ91_28495, CUJ91_29515, CUJ91_33450.
11) (3R)-3-Hydroxyoctanoyl-[acyl-carrier protein] <=> trans-Oct-2-enoyl-[acp]. (3R)-3-Hydroxyoctanoyl-[acyl-carrier protein] <=> trans-Oct-2-enoyl-[acp] + H2O (R04537, EC 4.2.1.59). Catalysed by 3-hydroxyacyl-[acyl-carrier-protein] dehydratase: fabZ.
12) trans-Oct-2-enoyl-[acp] <=> Octanoyl-[acp]. Octanoyl-[acp] + NAD+ <=> trans-Oct-2-enoyl-[acp] + NADH + H+ (R04958, EC 1.3.1.9). Catalysed by enoyl-[acyl-carrier protein] reductase I: CUJ91_25270; enoyl-[acyl-carrier protein] reductase / trans-2-enoyl-CoA reductase (NAD+): CUJ91_08935. Alternatively: Octanoyl-[acp] + NADP+ <=> trans-Oct-2-enoyl-[acp] + NADPH + H+ (R04959, EC 1.3.1.10). Catalysed by enoyl-[acyl-carrier protein] reductase I: CUJ91_25270.
13) Octanoyl-[acp] + Malonyl-[acyl-carrier protein] => 3-Oxodecanoyl-[acp]. Octanoyl-[acp] + Malonyl-[acyl-carrier protein] <=> 3-Oxodecanoyl-[acp] + CO2 + Acyl-carrier protein (R04960, EC 2.3.1.179, 2.3.1.41). Catalysed by 3-oxoacyl-[acyl-carrier-protein] synthase I: CUJ91_13645, CUJ91_13665; 3-oxoacyl-[acyl-carrier-protein] synthase II: fabF, CUJ91_13650.
14) 3-Oxodecanoyl-[acp] <=> (3R)-3-Hydroxydecanoyl-[acyl-carrier protein]. (3R)-3-Hydroxydecanoyl-[acyl-carrier protein] + NADP+ <=> 3-Oxodecanoyl-[acp] + NADPH (R04534, EC 1.1.1.100). Catalysed by 3-oxoacyl-[acyl-carrier protein] reductase: fabG, CUJ91_05660, CUJ91_06400, CUJ91_09210, CUJ91_09885, CUJ91_10940, CUJ91_13655, CUJ91_24455, CUJ91_28495, CUJ91_29515, CUJ91_33450.
15) (3R)-3-Hydroxydecanoyl-[acyl-carrier protein] <=> trans-Dec-2-enoyl-[acp]. (3R)-3-Hydroxydecanoyl-[acyl-carrier protein] <=> trans-Dec-2-enoyl-[acp] + H2O (R04535, EC 4.2.1.59). Catalysed by 3-hydroxyacyl-[acyl-carrier-protein] dehydratase: fabZ.
16) trans-Dec-2-enoyl-[acp] <=> Decanoyl-[acp]. Decanoyl-[acp] + NAD+ <=> trans-Dec-2-enoyl-[acp] + NADH + H+ (R04961, EC 1.3.1.9). Catalysed by enoyl-[acyl-carrier protein] reductase I: CUJ91_25270; enoyl-[acyl-carrier protein] reductase / trans-2-enoyl-CoA reductase (NAD+): CUJ91_08935. Alternatively: Decanoyl-[acp] + NADP+ <=> trans-Dec-2-enoyl-[acp] + NADPH + H+ (R04962, EC 1.3.1.10). Catalysed by enoyl-[acyl-carrier protein] reductase I: CUJ91_25270.
17) Decanoyl-[acp] + Malonyl-[acyl-carrier protein] => 3-Oxododecanoyl-[acp]. Decanoyl-[acp] + Malonyl-[acyl-carrier protein] <=> 3-Oxododecanoyl-[acp] + CO2 + Acyl-carrier protein (R04963, EC 2.3.1.179, 2.3.1.41). Catalysed by 3-oxoacyl-[acyl-carrier-protein] synthase I: CUJ91_13645, CUJ91_13665; 3-oxoacyl-[acyl-carrier-protein] synthase II: fabF, CUJ91_13650.
18) 3-Oxododecanoyl-[acp] <=> (3R)-3-Hydroxydodecanoyl-[acyl-carrier protein]. (3R)-3-Hydroxydodecanoyl-[acyl-carrier protein] + NADP+ <=> 3-Oxododecanoyl-[acp] + NADPH + H+ (R04964, EC 1.1.1.100). Catalysed by 3-oxoacyl-[acyl-carrier protein] reductase: fabG, CUJ91_05660, CUJ91_06400, CUJ91_09210, CUJ91_09885, CUJ91_10940, CUJ91_13655, CUJ91_24455, CUJ91_28495, CUJ91_29515, CUJ91_33450.
19) (3R)-3-Hydroxydodecanoyl-[acyl-carrier protein] <=> trans-Dodec-2-enoyl-[acp]. (3R)-3-Hydroxydodecanoyl-[acyl-carrier protein] <=> trans-Dodec-2-enoyl-[acp] + H2O (R04965, EC 4.2.1.59). Catalysed by 3-hydroxyacyl-[acyl-carrier-protein] dehydratase: fabZ.
20) trans-Dodec-2-enoyl-[acp] <=> Dodecanoyl-[acyl-carrier protein]. Dodecanoyl-[acyl-carrier protein] + NAD+ <=> trans-Dodec-2-enoyl-[acp] + NADH + H+ (R04724, EC 1.3.1.9). Catalysed by enoyl-[acyl-carrier protein] reductase I: CUJ91_25270; enoyl-[acyl-carrier protein] reductase / trans-2-enoyl-CoA reductase (NAD+): CUJ91_08935. Alternatively: Dodecanoyl-[acyl-carrier protein] + NADP+ <=> trans-Dodec-2-enoyl-[acp] + NADPH + H+ (R04725, EC 1.3.1.10). Catalysed by enoyl-[acyl-carrier protein] reductase I: CUJ91_25270.
21) Dodecanoyl-[acyl-carrier protein] + Malonyl-[acyl-carrier protein] => 3-Oxotetradecanoyl-[acp]. Dodecanoyl-[acyl-carrier protein] + Malonyl-[acyl-carrier protein] <=> 3-Oxotetradecanoyl-[acp] + CO2 + Acyl-carrier protein (R04726, EC 2.3.1.179, 2.3.1.41). Catalysed by 3-oxoacyl-[acyl-carrier-protein] synthase I: CUJ91_13645, CUJ91_13665; 3-oxoacyl-[acyl-carrier-protein] synthase II: fabF, CUJ91_13650.
22) 3-Oxotetradecanoyl-[acp] <=> (3R)-3-Hydroxytetradecanoyl-[acyl-carrier protein]. (3R)-3-Hydroxytetradecanoyl-[acyl-carrier protein] + NADP+ <=> 3-Oxotetradecanoyl-[acp] + NADPH + H+ (R04566, EC 1.1.1.100). Catalysed by 3-oxoacyl-[acyl-carrier protein] reductase: fabG, CUJ91_05660, CUJ91_06400, CUJ91_09210, CUJ91_09885, CUJ91_10940, CUJ91_13655, CUJ91_24455, CUJ91_28495, CUJ91_29515, CUJ91_33450.
23) (3R)-3-Hydroxytetradecanoyl-[acyl-carrier protein] <=> trans-Tetradec-2-enoyl-[acp]. (3R)-3-Hydroxytetradecanoyl-[acyl-carrier protein] <=> trans-Tetradec-2-enoyl-[acp] + H2O (R04568, EC 4.2.1.59). Catalysed by 3-hydroxyacyl-[acyl-carrier-protein] dehydratase: fabZ.
24) trans-Tetradec-2-enoyl-[acp] <=> Tetradecanoyl-[acp]. Tetradecanoyl-[acp] + NAD+ <=> trans-Tetradec-2-enoyl-[acp] + NADH + H+ (R04966, EC 1.3.1.9). Catalysed by enoyl-[acyl-carrier protein] reductase I: CUJ91_25270; enoyl-[acyl-carrier protein] reductase / trans-2-enoyl-CoA reductase (NAD+): CUJ91_08935. Alternatively: Tetradecanoyl-[acp] + NADP+ <=> trans-Tetradec-2-enoyl-[acp] + NADPH + H+ (R04967, EC 1.3.1.10). Catalysed by enoyl-[acyl-carrier protein] reductase I: CUJ91_25270.
25) Tetradecanoyl-[acp] + Malonyl-[acyl-carrier protein] => 3-Oxohexadecanoyl-[acp]. Tetradecanoyl-[acp] + Malonyl-[acyl-carrier protein] <=> 3-Oxohexadecanoyl-[acp] + CO2 + Acyl-carrier protein (R04968, EC 2.3.1.179, 2.3.1.41). Catalysed by 3-oxoacyl-[acyl-carrier-protein] synthase I: CUJ91_13645, CUJ91_13665; 3-oxoacyl-[acyl-carrier-protein] synthase II: fabF, CUJ91_13650.
26) 3-Oxohexadecanoyl-[acp] <=> (3R)-3-Hydroxypalmitoyl-[acyl-carrier protein]. (3R)-3-Hydroxypalmitoyl-[acyl-carrier protein] + NADP+ <=> 3-Oxohexadecanoyl-[acp] + NADPH + H+ (R04543, EC 1.1.1.100). Catalysed by 3-oxoacyl-[acyl-carrier protein] reductase: fabG, CUJ91_05660, CUJ91_06400, CUJ91_09210, CUJ91_09885, CUJ91_10940, CUJ91_13655, CUJ91_24455, CUJ91_28495, CUJ91_29515, CUJ91_33450.
27) (3R)-3-Hydroxypalmitoyl-[acyl-carrier protein] <=> trans-Hexadec-2-enoyl-[acp]. (3R)-3-Hydroxypalmitoyl-[acyl-carrier protein] <=> trans-Hexadec-2-enoyl-[acp] + H2O (R04544, EC 4.2.1.59). Catalysed by 3-hydroxyacyl-[acyl-carrier-protein] dehydratase: fabZ.
28) trans-Hexadec-2-enoyl-[acp] <=> Hexadecanoyl-[acp]. Hexadecanoyl-[acp] + NAD+ <=> trans-Hexadec-2-enoyl-[acp] + NADH + H+ (R04969, EC 1.3.1.9). Catalysed by enoyl-[acyl-carrier protein] reductase I: CUJ91_25270; enoyl-[acyl-carrier protein] reductase / trans-2-enoyl-CoA reductase (NAD+): CUJ91_08935. Alternatively: Hexadecanoyl-[acp] + NADP+ <=> trans-Hexadec-2-enoyl-[acp] + NADPH + H+ (R04970, EC 1.3.1.10). Catalysed by enoyl-[acyl-carrier protein] reductase I: CUJ91_25270.

Fatty acid biosynthesis, initiation (module M00082, complete in this genome)
1) Acetyl-CoA <=> Malonyl-CoA. ATP + Acetyl-CoA + HCO3- <=> ADP + Orthophosphate + Malonyl-CoA (R00742, EC 6.4.1.2). Catalysed by acetyl-CoA carboxylase, biotin carboxylase subunit: accC (CUJ91_15490); acetyl-CoA carboxylase carboxyl transferase subunit alpha: CUJ91_11260; acetyl-CoA carboxylase carboxyl transferase subunit beta: CUJ91_30805; acetyl-CoA carboxylase biotin carboxyl carrier protein: CUJ91_15485.
2) Malonyl-CoA => Malonyl-[acyl-carrier protein]. Malonyl-CoA + Acyl-carrier protein <=> CoA + Malonyl-[acyl-carrier protein] (R01626, EC 2.3.1.39). Catalysed by [acyl-carrier-protein] S-malonyltransferase: fabD (CUJ91_13005).
3) From the substrate of step 1: Acetyl-CoA => Acetyl-[acyl-carrier protein]. Reaction R01624. No gene is listed for this step.
4) Acetyl-[acyl-carrier protein] + Malonyl-[acyl-carrier protein] => Acetoacetyl-[acp]. Reaction R04355 (CUJ91_13645, CUJ91_13665, fabF, CUJ91_13650), as in step 1 of module M00083.
  Alternative to steps 3-4: Acetyl-CoA + Malonyl-[acyl-carrier protein] => Acetoacetyl-[acp]. Acetyl-CoA + Malonyl-[acyl-carrier protein] <=> Acetoacetyl-[acp] + CoA + CO2 (R10707, EC 2.3.1.180). Catalysed by 3-oxoacyl-[acyl-carrier-protein] synthase III: CUJ91_13010.

Further reactions
  Hexadecanoic acid => Palmitoyl-CoA. ATP + Hexadecanoic acid + CoA <=> AMP + Palmitoyl-CoA + Diphosphate (R01280, EC 6.2.1.3). Catalysed by long-chain-fatty-acid---CoA ligase: CUJ91_09900, CUJ91_11035, CUJ91_14450, CUJ91_15780, CUJ91_26630.
  Acyl-[acyl-carrier protein] + Malonyl-[acyl-carrier protein] => 3-Oxoacyl-[acyl-carrier protein]. Acyl-[acyl-carrier protein] + Malonyl-[acyl-carrier protein] <=> 3-Oxoacyl-[acyl-carrier protein] + CO2 + Acyl-carrier protein (R02768, EC 2.3.1.179, 2.3.1.41). Catalysed by 3-oxoacyl-[acyl-carrier-protein] synthase I: CUJ91_13645, CUJ91_13665; 3-oxoacyl-[acyl-carrier-protein] synthase II: fabF, CUJ91_13650.
  3-Oxoacyl-[acyl-carrier protein] <=> (3R)-3-Hydroxyacyl-[acyl-carrier protein]. (3R)-3-Hydroxyacyl-[acyl-carrier protein] + NADP+ <=> 3-Oxoacyl-[acyl-carrier protein] + NADPH + H+ (R02767, EC 1.1.1.100). Catalysed by 3-oxoacyl-[acyl-carrier protein] reductase: fabG, CUJ91_05660, CUJ91_06400, CUJ91_09210, CUJ91_09885, CUJ91_10940, CUJ91_13655, CUJ91_24455, CUJ91_28495, CUJ91_29515, CUJ91_33450.
  (3R)-3-Hydroxyacyl-[acyl-carrier protein] <=> trans-2,3-Dehydroacyl-[acyl-carrier protein]. (3R)-3-Hydroxyacyl-[acyl-carrier protein] <=> trans-2,3-Dehydroacyl-[acyl-carrier protein] + H2O (R10208, EC 4.2.1.59). Catalysed by 3-hydroxyacyl-[acyl-carrier-protein] dehydratase: fabZ.
  trans-2,3-Dehydroacyl-[acyl-carrier protein] <=> Acyl-[acyl-carrier protein]. Acyl-[acyl-carrier protein] + NAD+ <=> trans-2,3-Dehydroacyl-[acyl-carrier protein] + NADH + H+ (R01403, EC 1.3.1.9). Catalysed by enoyl-[acyl-carrier protein] reductase I: CUJ91_25270; enoyl-[acyl-carrier protein] reductase / trans-2-enoyl-CoA reductase (NAD+): CUJ91_08935.
  trans-2,3-Dehydroacyl-[acyl-carrier protein] <=> Acyl-[acyl-carrier protein]. Acyl-[acyl-carrier protein] + NADP+ <=> trans-2,3-Dehydroacyl-[acyl-carrier protein] + NADPH + H+ (R01404, EC 1.3.1.10). Catalysed by enoyl-[acyl-carrier protein] reductase I: CUJ91_25270.
  Hexadecanoyl-[acp] + Malonyl-[acyl-carrier protein] => 3-Oxostearoyl-[acp]. Hexadecanoyl-[acp] + Malonyl-[acyl-carrier protein] <=> 3-Oxostearoyl-[acp] + Acyl-carrier protein + CO2 (R07762, EC 2.3.1.179, 2.3.1.41). Catalysed by 3-oxoacyl-[acyl-carrier-protein] synthase I: CUJ91_13645, CUJ91_13665; 3-oxoacyl-[acyl-carrier-protein] synthase II: fabF, CUJ91_13650.
  3-Oxostearoyl-[acp] <=> (3R)-3-Hydroxyoctadecanoyl-[acyl-carrier protein]. 3-Oxostearoyl-[acp] + NADPH + H+ <=> (3R)-3-Hydroxyoctadecanoyl-[acyl-carrier protein] + NADP+ (R07763, EC 1.1.1.100). Catalysed by 3-oxoacyl-[acyl-carrier protein] reductase: fabG, CUJ91_05660, CUJ91_06400, CUJ91_09210, CUJ91_09885, CUJ91_10940, CUJ91_13655, CUJ91_24455, CUJ91_28495, CUJ91_29515, CUJ91_33450.
  (3R)-3-Hydroxyoctadecanoyl-[acyl-carrier protein] <=> (2E)-Octadecenoyl-[acp]. (3R)-3-Hydroxyoctadecanoyl-[acyl-carrier protein] <=> (2E)-Octadecenoyl-[acp] + H2O (R07764, EC 2.3.1.-, 4.2.1.-). Catalysed by 3-hydroxyacyl-[acyl-carrier-protein] dehydratase: fabZ.
  (2E)-Octadecenoyl-[acp] <=> Octadecanoyl-[acyl-carrier protein]. (2E)-Octadecenoyl-[acp] + NADH + H+ <=> Octadecanoyl-[acyl-carrier protein] + NAD+ (R07765, EC 1.3.1.9). Catalysed by enoyl-[acyl-carrier protein] reductase I: CUJ91_25270.
  Long-chain fatty acid => Long-chain acyl-CoA. ATP + Long-chain fatty acid + CoA <=> AMP + Diphosphate + Long-chain acyl-CoA (R00390, EC 6.2.1.3). Catalysed by long-chain-fatty-acid---CoA ligase: CUJ91_09900, CUJ91_11035, CUJ91_14450, CUJ91_15780, CUJ91_26630.

Other genes on the map
  CUJ91_12995: acyl carrier protein [K02078]
  CUJ91_13705: acyl carrier protein [K02078]
  CUJ91_13710: acyl carrier protein [K02078]

Modules complete in this genome
  beta-Oxidation, acyl-CoA synthesis (M00086)
  Fatty acid biosynthesis, initiation (M00082)
  Fatty acid biosynthesis, elongation (M00083)
